MapMan bin: Cellular respiration > oxidative phosphorylation > cytochrome c oxidase complex > core components > component COX5c
Species: Spirodela polyrhiza
Database: MapMan bin assignment (PLAZA 5.0)
Identifier: 2.4.5.1.5
Parent bin: Cellular respiration > oxidative phosphorylation > cytochrome c oxidase complex > core components

Genes assigned to this bin (1):
- Spipo2G0029700
